Organism: Trifolium pratense
Source: MapMan bin assignment (PLAZA 5.0)

Genes assigned to this bin (1):
- TPR.G34776

MapMan bin: Vesicle trafficking > post-Golgi trafficking > clathrin coated vesicle (CCV) machinery > AP-4 vacuole cargo adaptor complex > small subunit sigma (AP4S)
Identifier: 22.3.1.5.4
Parent bin: Vesicle trafficking > post-Golgi trafficking > clathrin coated vesicle (CCV) machinery > AP-4 vacuole cargo adaptor complex
